Protein biosynthesis > ribosome biogenesis > large ribosomal subunit (LSU) > LSU proteome > component eL20
Oryza sativa Japonica Group, MapMan bin assignment (MapMan store resource 541)

Identifier: 17.1.2.1.21
Parent bin: Protein biosynthesis > ribosome biogenesis > large ribosomal subunit (LSU) > LSU proteome

Genes assigned to this bin (3):
- LOC4327004 (60S ribosomal protein L18a-like)
- LOC4339625 (large ribosomal subunit protein eL20-like)
- LOC_Os01g47660
